One subsystem of Afu_draft (panAsp-GEM), a genome-scale metabolic model of Aspergillus fumigatus: 11 reactions and 11 genes.
The model file names no subsystems; reactions are grouped by the subsystem or pathway that their identifiers have in BiGG, VMH, KEGG or MetaCyc, so a group may be only a fragment of its pathway.

- succinate + coenzyme A + ITP <=> phosphate + succinyl-CoA + IDP in the mitochondrion. Succinate:CoA ligase (IDP-forming) (EC 6.2.1.4), encoded by (cluster_10960 or cluster_1903) and (cluster_7657 or cluster_8927).
- succinate + Ubiquinone => ubiquinol + fumarate in the mitochondrion. succinate:quinone oxidoreductase (EC 1.3.5.1, 1.3.5.4), encoded by cluster_12065 and cluster_14880 and cluster_15017 and cluster_3786.
- NADP(+) + isocitrate <=> NADPH + Oxalosuccinate in the cytoplasm. Isocitrate:NADP+ oxidoreductase (EC 1.1.1.42), encoded by cluster_6465.
- Oxalosuccinate => CO2 + 2-oxoglutarate in the cytoplasm. oxalosuccinate carboxy-lyase (2-oxoglutarate-forming) (EC 1.1.1.42), encoded by cluster_6465.
- NADP(+) + isocitrate <=> NADPH + Oxalosuccinate in the peroxisome. Isocitrate:NADP+ oxidoreductase (EC 1.1.1.42), encoded by cluster_6465.
- Oxalosuccinate => CO2 + 2-oxoglutarate in the peroxisome. oxalosuccinate carboxy-lyase (2-oxoglutarate-forming) (EC 1.1.1.42), encoded by cluster_6465.
- NAD(+) + isocitrate => NADH + Oxalosuccinate in the cytoplasm. Isocitrate:NADP+ oxidoreductase (EC 1.1.1.42), encoded by cluster_6465.
- NAD(+) + isocitrate => NADH + Oxalosuccinate in the peroxisome. Isocitrate:NADP+ oxidoreductase (EC 1.1.1.42), encoded by cluster_6465.
- 2-oxoglutarate + thiamin diphosphate => CO2 + 3-Carboxy-1-hydroxypropyl-ThPP in the mitochondrion. oxoglutarate dehydrogenase (succinyl-transferring) (EC 1.2.4.2), encoded by cluster_1263.
- Enzyme N6-(lipoyl)lysine + 3-Carboxy-1-hydroxypropyl-ThPP => thiamin diphosphate + [Dihydrolipoyllysine-residue succinyltransferase] S-succinyldihydrolipoyllysine in the mitochondrion. 2-oxoglutarate dehydrogenase E1 component (EC 1.2.4.2), encoded by cluster_1263.
- coenzyme A + [Dihydrolipoyllysine-residue succinyltransferase] S-succinyldihydrolipoyllysine => succinyl-CoA + Enzyme N6-(dihydrolipoyl)lysine in the mitochondrion. succinyl-CoA:enzyme N6-(dihydrolipoyl)lysine S-succinyltransferase (EC 2.3.1.61), encoded by cluster_5676.

Subsystem: Citrate cycle (TCA cycle)